# Protein translocation > mitochondrion > inner mitochondrion membrane TIM22 insertion system > component Tim9

Organism: Selaginella moellendorffii
Source: MapMan bin assignment (PLAZA 5.0)

Genes assigned to this bin (1):
- SMO367G0781

Identifier: 23.2.4.3
Parent bin: Protein translocation > mitochondrion > inner mitochondrion membrane TIM22 insertion system
